# Chloroalkane and chloroalkene degradation - Enterococcus thailandicus
KEGG pathway eth00625
Organism: Enterococcus thailandicus (Prokaryotes > Bacteria > Bacilli > Enterococcus)
Genes are placed on KEGG's reference pathway by orthology. The organism may not use every step.
Class: Metabolism > Xenobiotics biodegradation and metabolism

Reactions:
- Chloroacetic acid => Glycolate. Chloroacetic acid + H2O <=> Glycolate + Hydrochloric acid (R05287, EC 3.8.1.2). Catalysed by 2-haloacid dehalogenase: CK496_00845.
- trans-3-Chloro-2-propene-1-ol => trans-3-Chloroallyl aldehyde. trans-3-Chloro-2-propene-1-ol + NAD+ <=> trans-3-Chloroallyl aldehyde + NADH + H+ (R05233, EC 1.1.1.1). Catalysed by acetaldehyde dehydrogenase / alcohol dehydrogenase: CK496_00995.
- cis-3-Chloro-2-propene-1-ol => cis-3-Chloroallyl aldehyde. cis-3-Chloro-2-propene-1-ol + NAD+ <=> cis-3-Chloroallyl aldehyde + NADH + H+ (R05234, EC 1.1.1.1). Catalysed by acetaldehyde dehydrogenase / alcohol dehydrogenase: CK496_00995.
